Purine nucleoside salvage in Janthinobacterium violaceinigrum

Class: Purine metabolism. Proteins placed by automatic annotation (unreviewed entries).

Other members. Genes: xapA (GCN75_05335, A0A6I1I5B5)
